Organism: Jejuia pallidilutea. Proteins placed by automatic annotation (unreviewed entries).

Sub-pathway: N(2)-acetyl-L-ornithine from L-glutamate
Step 2 of 4: acetylglutamate kinase (EC 2.7.2.8). Genes: argB (JCM19538_2528, A0A090W244)
  N-acetyl-L-glutamate + ATP = N-acetyl-L-glutamyl 5-phosphate + ADP [RHEA:14629]
Step 3 of 4: N-acetyl-gamma-glutamyl-phosphate reductase (EC 1.2.1.38). Genes: argC (JCM19538_2522, A0A090W4E3)
  N-acetyl-L-glutamate 5-semialdehyde + phosphate + NADP(+) = N-acetyl-L-glutamyl 5-phosphate + NADPH + H(+) [RHEA:21588]

Sub-pathway: carbamoyl phosphate from bicarbonate
Step 1 of 1: carbamoyl-phosphate synthase (glutamine-hydrolyzing) (EC 6.3.5.5). Genes: carA (JCM19538_1485, A0A090W418)
  hydrogencarbonate + L-glutamine + 2 ATP + H2O = carbamoyl phosphate + L-glutamate + 2 ADP + phosphate + 2 H(+) [RHEA:18633]
  L-glutamine + H2O = L-glutamate + NH4(+) [RHEA:15889]

Sub-pathway: L-arginine from L-ornithine and carbamoyl phosphate
Step 3 of 3: argininosuccinate lyase (EC 4.3.2.1). Genes: JCM19538_2530 (A0A090WUL3)
  2-(N(omega)-L-arginino)succinate = fumarate + L-arginine [RHEA:24020]

Not placed at a step:
Member: N-succinylornithine carbamoyltransferase (EC 2.1.3.11). Genes: argF' (JCM19538_2527, A0A090W6L6)
  N(2)-succinyl-L-ornithine + carbamoyl phosphate = N(2)-succinyl-L-citrulline + phosphate + H(+) [RHEA:25884]
Other members. Genes: JCM19538_2521 (A0A090WUK6)

Pathway: L-arginine biosynthesis (amino-acid biosynthesis) in Jejuia pallidilutea.
